# RNA polymerase - Pseudoalteromonas aliena
KEGG pathway paln03020
Organism: Pseudoalteromonas aliena (Prokaryotes > Bacteria > other Gammaproteobacteria > Pseudoalteromonas)
Genes are placed on KEGG's reference pathway by orthology. The organism may not use every step.
Only part of this genome's gene assignments is listed here.
Class: Genetic Information Processing > Transcription

## Genes
  B0W48_06850: DNA-directed RNA polymerase subunit alpha [K03040; EC 2.7.7.6]
  B0W48_09640: DNA-directed RNA polymerase subunit beta [K03043; EC 2.7.7.6]
  B0W48_09645: DNA-directed RNA polymerase subunit beta' [K03046; EC 2.7.7.6]
  B0W48_06780: DNA-directed RNA polymerase subunit omega [K03060; EC 2.7.7.6]
